Histidine metabolism in Bosea vaviloviae SD260
Subsystem of EMBL GEMs Bosea vaviloviae SD260, a genome-scale metabolic model of Bosea vaviloviae SD260. It holds 16 reactions and 19 genes.
The model file names no subsystems; reactions are grouped by the subsystem or pathway that their identifiers have in BiGG, VMH, KEGG or MetaCyc, so a group may be only a fragment of its pathway.

1. Allantoate amidinohydrolase  reversible (ALLTAHr), EC 3.5.3.4
   Allantoate + H2O <-> (-)-Ureidoglycolate + Urea  (cytosol)
   Genes: WP_054211654.1

2. Phosphoribosylpyrophosphate synthetase (PRPPS), EC 2.7.6.1
   ATP + Alpha-D-Ribose 5-phosphate <-> AMP + H+ + 5-Phospho-alpha-D-ribose 1-diphosphate  (cytosol)
   Genes: WP_054209814.1 or WP_054211502.1

3. ATP phosphoribosyltransferase (ATPPRT), EC 2.4.2.17
   ATP + 5-Phospho-alpha-D-ribose 1-diphosphate -> Diphosphate + 1-(5-Phosphoribosyl)-ATP  (cytosol)
   Genes: WP_054207550.1

4. Phosphoribosyl-ATP pyrophosphatase (PRATPP), EC 3.6.1.31
   H2O + 1-(5-Phosphoribosyl)-ATP -> H+ + Diphosphate + 1-(5-Phosphoribosyl)-AMP  (cytosol)
   Genes: WP_054207528.1 or WP_054210416.1 or WP_054211680.1

5. Phosphoribosyl-AMP cyclohydrolase (PRAMPC), EC 3.5.4.19
   H2O + 1-(5-Phosphoribosyl)-AMP -> 1-(5-Phosphoribosyl)-5-[(5-phosphoribosylamino)methylideneamino]imidazole-4-carboxamide  (cytosol)
   Genes: WP_054207528.1 or WP_054210416.1 or WP_054211680.1

6. 1-(5-phosphoribosyl)-5-[(5-phosphoribosylamino)methylideneamino)imidazole-4-carboxamide isomerase (PRMICI), EC 5.3.1.16
   1-(5-Phosphoribosyl)-5-[(5-phosphoribosylamino)methylideneamino]imidazole-4-carboxamide <-> 5-[(5-phospho-1-deoxyribulos-1-ylamino)methylideneamino]-1-(5-phosphoribosyl)imidazole-4-carboxamide  (cytosol)
   Genes: WP_082365370.1

7. Imidazole-glycerol-3-phosphate synthase (IG3PS), EC 4.1.3.-
   L-Glutamine + 5-[(5-phospho-1-deoxyribulos-1-ylamino)methylideneamino]-1-(5-phosphoribosyl)imidazole-4-carboxamide -> 5-Amino-1-(5-Phospho-D-ribosyl)imidazole-4-carboxamide + D-erythro-1-(Imidazol-4-yl)glycerol 3-phosphate + L-Glutamate + H+  (cytosol)
   Genes: WP_054210388.1 and WP_054210417.1

8. Imidazoleglycerol-phosphate dehydratase (IGPDH), EC 4.2.1.19
   D-erythro-1-(Imidazol-4-yl)glycerol 3-phosphate -> H2O + 3-(Imidazol-4-yl)-2-oxopropyl phosphate  (cytosol)
   Genes: WP_054210386.1

9. Histidinol-phosphate transaminase (HSTPT), EC 2.6.1.9
   L-Glutamate + 3-(Imidazol-4-yl)-2-oxopropyl phosphate -> 2-Oxoglutarate + L-Histidinol phosphate  (cytosol)
   Genes: WP_054208105.1

10. Histidinol-phosphatase (HISTP), EC 3.1.3.15
   H2O + L-Histidinol phosphate -> L-Histidinol + Phosphate  (cytosol)

11. Histidinol dehydrogenase (HISTD), EC 1.1.1.23
   H2O + L-Histidinol + 2 Nicotinamide adenine dinucleotide -> 3 H+ + L-Histidine + 2 Nicotinamide adenine dinucleotide - reduced  (cytosol)
   Genes: WP_054208149.1

12. Histidase r (HISDr), EC 4.3.1.3
   L-Histidine -> Ammonium + Urocanate  (cytosol)
   Genes: WP_054208264.1 or WP_054209473.1

13. Urocanase (URCN), EC 4.2.1.49
   H2O + Urocanate -> 4-Imidazolone-5-propanoate  (cytosol)
   Genes: WP_054208083.1

14. Imidazolonepropionase (IZPN), EC 3.5.2.7
   H2O + 4-Imidazolone-5-propanoate -> H+ + N-Formimidoyl-L-glutamate  (cytosol)
   Genes: WP_054208206.1

15. FORGLUIH, EC 3.5.3.13
   2 H+ + H2O + N-Formimidoyl-L-glutamate -> Ammonia + N-Formyl-L-glutamate  (cytosol)
   Genes: WP_054208205.1

16. N-Formyl-L-glutamate amidohydrolase (NFORGLUAH), EC 3.5.1.68
   H2O + N-Formyl-L-glutamate -> Formate + L-Glutamate + 2 H+  (cytosol)
   Genes: WP_082365041.1

Genes: WP_054211654.1, WP_054207550.1, WP_054208205.1, WP_054208264.1, WP_054209473.1, WP_054208149.1, WP_054208105.1, WP_054210388.1, WP_054210417.1, WP_054210386.1, WP_054208206.1, WP_082365041.1, WP_054207528.1, WP_054210416.1, WP_054211680.1, WP_082365370.1, WP_054209814.1, WP_054211502.1, WP_054208083.1